# RNA processing > organelle machinery > pre-RNA splicing > mitochondrial RNA splicing > splicing factor (MISF26)

Organism: Lotus japonicus
Source: MapMan bin assignment (MapMan store resource 543)

Genes assigned to this bin (1):
- lotjagi2g1v0019900

Identifier: 16.6.1.2.11
Parent bin: RNA processing > organelle machinery > pre-RNA splicing > mitochondrial RNA splicing
